Cell cycle > interphase > DNA replication > initiation > GINS DNA replication fork maintenance complex
Galdieria sulphuraria, MapMan bin assignment (Mercator4 X4, Ensembl Plants 39)

Identifier: 13.2.2.2.5
Parent bin: Cell cycle > interphase > DNA replication > initiation
Child terms with annotated genes: Cell cycle > interphase > DNA replication > initiation > GINS DNA replication fork maintenance complex > PSF1 component (1); Cell cycle > interphase > DNA replication > initiation > GINS DNA replication fork maintenance complex > PSF2 component (1); Cell cycle > interphase > DNA replication > initiation > GINS DNA replication fork maintenance complex > PSF3 component (1); Cell cycle > interphase > DNA replication > initiation > GINS DNA replication fork maintenance complex > SLD5 component (1)

Cell cycle > interphase > DNA replication > initiation > GINS DNA replication fork maintenance complex > PSF1 component (1):
Gasu_21630

Cell cycle > interphase > DNA replication > initiation > GINS DNA replication fork maintenance complex > PSF2 component (1):
- Gasu_48710 (uncharacterized protein)

Cell cycle > interphase > DNA replication > initiation > GINS DNA replication fork maintenance complex > PSF3 component (1):
Gasu_07460

Cell cycle > interphase > DNA replication > initiation > GINS DNA replication fork maintenance complex > SLD5 component (1):
- Gasu_55720 (GINS complex subunit 4)
